Organism: Natrarchaeobius halalkaliphilus. Proteins placed by automatic annotation (unreviewed entries).

Sub-pathway: AMP from ADP
Step 1 of 1: adenylate kinase (EC 2.7.4.3). Genes: adk (EA462_05180, A0A3N6M5R5)
  AMP + ATP = 2 ADP [RHEA:12973]

Pathway: AMP biosynthesis via salvage pathway (purine metabolism) in Natrarchaeobius halalkaliphilus.
